One subsystem of 9749 (GEMsforTrophicLevels), a genome-scale metabolic model of Delphinapterus leucas: 17 reactions and 16 genes.

- acetoacetyl-CoA + acetyl-CoA + H2O -> CoA + H+ + HMG-CoA in the mitochondria. HMR_1573 (EC 2.3.3.10), encoded by HMGCS2. PMID 11479731, 11087424, 11108725, 1358203, 7893153.
- farnesyl-PP + 7 isopentenyl-pPP -> all-trans-decaprenyl-diphosphate + 7 PPi in the cytosol. HMR_6901 (EC 2.5.1.91), encoded by PDSS1 or PDSS2.
- 4-hydroxybenzoate + all-trans-decaprenyl-diphosphate -> 3-decaprenyl-4-hydroxybenzoate + PPi in the mitochondria. HMR_6903 (EC 2.5.1.39), encoded by ENSDLEG00000002508 or LOC111174086 or COQ2.
- 3-decaprenyl-4-hydroxybenzoate + H+ + NADPH + O2 -> 3,4-dihydroxy-5-all-trans-decaprenylbenzoate + H2O + NADP+ in the mitochondria. HMR_6904 (EC 1.14.13.-), encoded by COQ6.
- 3,4-dihydroxy-5-all-trans-decaprenylbenzoate + SAM -> 3-methoxy-4-hydroxy-5-all-trans-decaprenylbenzoate + H+ + SAH in the mitochondria. HMR_6905 (EC 2.1.1.114), encoded by COQ3.
- 3-methoxy-4-hydroxy-5-all-trans-decaprenylbenzoate + H+ -> 2-methoxy-6-(all-trans-decaprenyl)phenol + CO2 in the mitochondria. HMR_6906 (EC 4.1.1.-), no gene assigned.
- 2-methoxy-6-(all-trans-decaprenyl)phenol + H+ + NADPH + O2 -> 2-methoxy-6-all trans-decaprenyl-2-methoxy-1,4-benzoquinol + H2O + NADP+ in the mitochondria. HMR 6907 (EC 1.14.13.-), encoded by COQ6.
- 2-methoxy-6-all trans-decaprenyl-2-methoxy-1,4-benzoquinol + SAM -> 6-methoxy-3-methyl-2-all-trans-decaprenyl-1,4-benzoquinol + H+ + SAH in the mitochondria. 2-Methoxy-6-Polyprenyl-1, 4-Benzoquinol Methylase (EC 2.1.1.201), encoded by COQ5.
- 6-methoxy-3-methyl-2-all-trans-decaprenyl-1,4-benzoquinol + H+ + NADPH + O2 -> 3-demethylubiquinol-10 + H2O + NADP+ in the mitochondria. HMR 6909 (EC 1.14.-.-), encoded by COQ7.
- 3-demethylubiquinol-10 + SAM -> H+ + SAH + ubiquinol in the mitochondria. 3-Demethylubiquinol 3-O-Methyltransferase (EC 2.1.1.64), encoded by COQ3.
- farnesylcysteine + H2O + O2 -> 2-trans,6-trans-farnesal + cysteine + H2O2 in the cytosol. HMR_7170 (EC 1.8.3.5, 1.8.3.6), encoded by PCYOX1.
- [protein] + cysteine -> [protein]-L-cysteine + H2O in the cytosol. HMR_7165, no gene assigned.
- [protein]-L-cysteine + farnesyl-PP -> PPi + S-farnesyl-protein in the cytosol. HMR_7166 (EC 2.5.1.58), encoded by (FNTB and FNTA) or FNTB.
- H2O + S-farnesyl-protein -> [protein C terminal]-S-farnesyl-L-cysteine + protein N terminal in the cytosol. HMR_7167 (EC 3.4.22.-), encoded by ZMPSTE24.
- [protein C terminal]-S-farnesyl-L-cysteine + SAM -> [protein C terminal]-S-farnesyl-L-cysteine-methyl ester + SAH in the cytosol. HMR_7168 (EC 2.1.1.100), encoded by ICMT.
- [protein C terminal]-S-farnesyl-L-cysteine-methyl ester + H2O -> protein C terminal + S-[(2E,6E)-farnesyl]-L-cysteine methyl ester in the cytosol. HMR_7169, no gene assigned.
- H+ + NADH + phylloquinone -> NAD+ + phylloquinol in the cytosol. HMR_9722 (EC 1.6.5.2), encoded by ENSDLEG00000001878.

Subsystem: Terpenoid backbone biosynthesis